Organism: Hordeum vulgare
Source: MapMan bin assignment (PLAZA 5.0)

Genes assigned to this bin (3):
- Horvu_MOREX_2H01G567400
- Horvu_MOREX_3H01G291100
- Horvu_MOREX_5H01G616700

MapMan bin: Nutrient uptake > nitrogen assimilation > glutamate deamination > glutamate dehydrogenase
Identifier: 25.1.5.1
Parent bin: Nutrient uptake > nitrogen assimilation > glutamate deamination
